A KEGG organism pathway
Organism: Notechis scutatus (mainland tiger snake) (Eukaryotes > Animals > Reptiles > Squamata)
The steps and any description are KEGG's general ones. This genome's genes are matched to them by orthology.

Reaction sequence 1:
(1) AMP => IMP. AMP + H2O <=> IMP + Ammonia (R00181, EC 3.5.4.6). Catalysed by AMP deaminase: AMPD3 (113410323), AMPD1 (113416962), 113418816, AMPD2 (113418949).
(2) IMP => Inosine. IMP + H2O <=> Inosine + Orthophosphate (R01126, EC 3.1.3.5). Catalysed by 5'-nucleotidase: NT5C2 (113410692), NT5C (113412065), 113412537, NT5C1A (113416073), NT5C1B (113417268), NT5M (113422374), 113423407.
(3) From the substrate of step 1: AMP => Adenosine. AMP + H2O <=> Adenosine + Orthophosphate (R00183, EC 3.1.3.5). Catalysed by 5'-nucleotidase: NT5C2, NT5C, 113412537, NT5C1A, NT5C1B, NT5M, 113423407.
(4) Adenosine => Inosine. Adenosine + H2O <=> Inosine + Ammonia (R01560, EC 3.5.4.4). Catalysed by adenosine deaminase: ADA (113410448); purine-nucleoside/S-methyl-5'-thioadenosine phosphorylase / adenosine deaminase: LACC1 (113424414); adenosine deaminase CECR1: ADA2 (113419356).
(5) Inosine <=> Hypoxanthine. Inosine + Orthophosphate <=> Hypoxanthine + alpha-D-Ribose 1-phosphate (R01863, EC 2.4.2.1). Catalysed by purine-nucleoside phosphorylase: PNP (113425310); purine-nucleoside/S-methyl-5'-thioadenosine phosphorylase / adenosine deaminase: LACC1.
(6) Hypoxanthine => Xanthine. Hypoxanthine + NAD+ + H2O <=> Xanthine + NADH + H+ (R01768, EC 1.17.1.4). Catalysed by xanthine dehydrogenase/oxidase: XDH (113421459). Alternatively: Hypoxanthine + Oxygen + H2O <=> Xanthine + Hydrogen peroxide (R01769, EC 1.17.3.2). Catalysed by xanthine dehydrogenase/oxidase: XDH.
(7) Xanthine => Urate. Xanthine + NAD+ + H2O <=> Urate + NADH + H+ (R02103, EC 1.17.1.4). Catalysed by xanthine dehydrogenase/oxidase: XDH. Alternatively: Xanthine + H2O + Oxygen <=> Urate + Hydrogen peroxide (R02107, EC 1.17.3.2). Catalysed by xanthine dehydrogenase/oxidase: XDH.

Reaction sequence 2:
(1) IMP => N6-(1,2-Dicarboxyethyl)-AMP. GTP + IMP + L-Aspartate <=> GDP + Orthophosphate + N6-(1,2-Dicarboxyethyl)-AMP (R01135, EC 6.3.4.4). Catalysed by adenylosuccinate synthase: ADSS2 (113413274), ADSS1 (113413670).
(2) N6-(1,2-Dicarboxyethyl)-AMP => AMP. N6-(1,2-Dicarboxyethyl)-AMP <=> Fumarate + AMP (R01083, EC 4.3.2.2). Catalysed by adenylosuccinate lyase: ADSL (113432702).
(3) AMP <=> ADP. ATP + AMP <=> 2 ADP (R00127, EC 2.7.4.3). Catalysed by adenylate kinase: AK4 (113411087), AK2 (113416067), AK5 (113419761), AK7 (113419813), 113421545, AK8 (113425251), AK1 (113426742), 113432304; adenylate kinase: AK6 (113414822); adenylate/nucleoside-diphosphate kinase: AK9 (113411445). Alternatively: Nucleoside triphosphate + AMP <=> NDP + ADP (R00333, EC 2.7.4.10). Catalysed by nucleoside-triphosphate--adenylate kinase: AK3 (113417401).
(4) ADP <=> ATP. ATP + NDP <=> ADP + Nucleoside triphosphate (R00331, EC 2.7.4.6). Catalysed by nucleoside-diphosphate kinase: 113412020, NME7 (113421402), NME3 (113421862), NME6 (113428917), NME4 (113431975); adenylate/nucleoside-diphosphate kinase: AK9.

Reaction sequence 3:
(1) IMP => Xanthosine 5'-phosphate. IMP + NAD+ + H2O <=> Xanthosine 5'-phosphate + NADH + H+ (R01130, EC 1.1.1.205). Catalysed by IMP dehydrogenase: IMPDH2 (113421969), IMPDH1 (113429746).
(2) Xanthosine 5'-phosphate => GMP. ATP + Xanthosine 5'-phosphate + Ammonia <=> AMP + Diphosphate + GMP (R01230, EC 6.3.5.2). Catalysed by GMP synthase (glutamine-hydrolysing): GMPS (113410744). Alternatively: ATP + Xanthosine 5'-phosphate + L-Glutamine + H2O <=> AMP + Diphosphate + GMP + L-Glutamate (R01231, EC 6.3.5.2). Catalysed by GMP synthase (glutamine-hydrolysing): GMPS.
(3) GMP <=> GDP. ATP + GMP <=> ADP + GDP (R00332, EC 2.7.4.8). Catalysed by guanylate kinase: GUK1 (113428883).
(4) GDP <=> GTP. ATP + GDP <=> ADP + GTP (R00330, EC 2.7.4.6). Catalysed by nucleoside-diphosphate kinase: 113412020, NME7, NME3, NME6, NME4; adenylate/nucleoside-diphosphate kinase: AK9.

Reaction sequence 4:
(1) GMP => Guanosine. GMP + H2O <=> Guanosine + Orthophosphate (R01227, EC 3.1.3.5). Catalysed by 5'-nucleotidase: NT5C2, NT5C, 113412537, NT5C1A, NT5C1B, NT5M, 113423407.
(2) Guanosine <=> Guanine. Guanosine + Orthophosphate <=> Guanine + alpha-D-Ribose 1-phosphate (R02147, EC 2.4.2.1). Catalysed by purine-nucleoside phosphorylase: PNP; purine-nucleoside/S-methyl-5'-thioadenosine phosphorylase / adenosine deaminase: LACC1.
(3) Guanine => Xanthine. Guanine + H2O <=> Xanthine + Ammonia (R01676, EC 3.5.4.3). Catalysed by guanine deaminase: GDA (113417069).
(4) Xanthine => Urate. Reaction R02103 (XDH), as in step 7 of reaction sequence 1. Alternatively: Reaction R02107 (XDH), as in step 7 of reaction sequence 1.

Reaction sequence 5:
(1) ADP => dADP. dADP + Thioredoxin disulfide + H2O <=> Thioredoxin + ADP (R02017, EC 1.17.4.1). Catalysed by ribonucleoside-diphosphate reductase subunit M1: RRM1 (113427614); ribonucleoside-diphosphate reductase subunit M2: RRM2 (113416426), RRM2B (113427663).
(2) dADP <=> dATP. ATP + dADP <=> ADP + dATP (R01137, EC 2.7.4.6). Catalysed by nucleoside-diphosphate kinase: 113412020, NME7, NME3, NME6, NME4; adenylate/nucleoside-diphosphate kinase: AK9.
(3) New starting compound: GDP => dGDP. dGDP + Thioredoxin disulfide + H2O <=> GDP + Thioredoxin (R02019, EC 1.17.4.1). Catalysed by ribonucleoside-diphosphate reductase subunit M1: RRM1; ribonucleoside-diphosphate reductase subunit M2: RRM2, RRM2B.
(4) dGDP <=> dGTP. ATP + dGDP <=> ADP + dGTP (R01857, EC 2.7.4.6). Catalysed by nucleoside-diphosphate kinase: 113412020, NME7, NME3, NME6, NME4; adenylate/nucleoside-diphosphate kinase: AK9.
(5) New starting compound: CDP => dCDP. dCDP + Thioredoxin disulfide + H2O <=> Thioredoxin + CDP (R02024, EC 1.17.4.1). Catalysed by ribonucleoside-diphosphate reductase subunit M1: RRM1; ribonucleoside-diphosphate reductase subunit M2: RRM2, RRM2B.
(6) dCDP => dCTP. ATP + dCDP <=> ADP + dCTP (R02326, EC 2.7.4.6). Catalysed by nucleoside-diphosphate kinase: 113412020, NME7, NME3, NME6, NME4; adenylate/nucleoside-diphosphate kinase: AK9.
(7) New starting compound: UDP => dUDP. dUDP + Thioredoxin disulfide + H2O <=> Thioredoxin + UDP (R02018, EC 1.17.4.1). Catalysed by ribonucleoside-diphosphate reductase subunit M1: RRM1; ribonucleoside-diphosphate reductase subunit M2: RRM2, RRM2B.
(8) dUDP => dUTP. ATP + dUDP <=> ADP + dUTP (R02331, EC 2.7.4.6). Catalysed by nucleoside-diphosphate kinase: 113412020, NME7, NME3, NME6, NME4; adenylate/nucleoside-diphosphate kinase: AK9.

Reaction sequence 6 (genes listed for only part of it):
(1) 5-Phospho-alpha-D-ribose 1-diphosphate + L-Glutamine => 5-Phosphoribosylamine. 5-Phosphoribosylamine + Diphosphate + L-Glutamate <=> L-Glutamine + 5-Phospho-alpha-D-ribose 1-diphosphate + H2O (R01072, EC 2.4.2.14). Catalysed by amidophosphoribosyltransferase: PPAT (113417945).
(2) 5-Phosphoribosylamine => 5'-Phosphoribosylglycinamide. ATP + 5-Phosphoribosylamine + Glycine <=> ADP + Orthophosphate + 5'-Phosphoribosylglycinamide (R04144, EC 6.3.4.13). Catalysed by phosphoribosylamine--glycine ligase / phosphoribosylglycinamide formyltransferase / phosphoribosylformylglycinamidine cyclo-ligase: 113409759.
(3) 5'-Phosphoribosylglycinamide => 5'-Phosphoribosyl-N-formylglycinamide. 10-Formyltetrahydrofolate + 5'-Phosphoribosylglycinamide <=> Tetrahydrofolate + 5'-Phosphoribosyl-N-formylglycinamide (R04325, EC 2.1.2.2). Catalysed by phosphoribosylamine--glycine ligase / phosphoribosylglycinamide formyltransferase / phosphoribosylformylglycinamidine cyclo-ligase: 113409759.
(4) 5'-Phosphoribosyl-N-formylglycinamide => 2-(Formamido)-N1-(5'-phosphoribosyl)acetamidine. ATP + 5'-Phosphoribosyl-N-formylglycinamide + L-Glutamine + H2O <=> ADP + Orthophosphate + 2-(Formamido)-N1-(5'-phosphoribosyl)acetamidine + L-Glutamate (R04463, EC 6.3.5.3). Catalysed by phosphoribosylformylglycinamidine synthase: PFAS (113422768).
(5) 2-(Formamido)-N1-(5'-phosphoribosyl)acetamidine => Aminoimidazole ribotide. ATP + 2-(Formamido)-N1-(5'-phosphoribosyl)acetamidine <=> ADP + Orthophosphate + Aminoimidazole ribotide (R04208, EC 6.3.3.1). Catalysed by phosphoribosylamine--glycine ligase / phosphoribosylglycinamide formyltransferase / phosphoribosylformylglycinamidine cyclo-ligase: 113409759.
(6) Aminoimidazole ribotide => 5-Carboxyamino-1-(5-phospho-D-ribosyl)imidazole. Reaction R07404. No gene is listed for this step.
(7) 5-Carboxyamino-1-(5-phospho-D-ribosyl)imidazole <=> 1-(5-Phospho-D-ribosyl)-5-amino-4-imidazolecarboxylate. Reaction R07405. No gene is listed for this step.
(8) 1-(5-Phospho-D-ribosyl)-5-amino-4-imidazolecarboxylate <=> 1-(5'-Phosphoribosyl)-5-amino-4-(N-succinocarboxamide)-imidazole. Reaction R04591. No gene is listed for this step.
(9) 1-(5'-Phosphoribosyl)-5-amino-4-(N-succinocarboxamide)-imidazole <=> 1-(5'-Phosphoribosyl)-5-amino-4-imidazolecarboxamide. 1-(5'-Phosphoribosyl)-5-amino-4-(N-succinocarboxamide)-imidazole <=> Fumarate + 1-(5'-Phosphoribosyl)-5-amino-4-imidazolecarboxamide (R04559, EC 4.3.2.2). Catalysed by adenylosuccinate lyase: ADSL.
(10) 1-(5'-Phosphoribosyl)-5-amino-4-imidazolecarboxamide => 1-(5'-Phosphoribosyl)-5-formamido-4-imidazolecarboxamide. 10-Formyltetrahydrofolate + 1-(5'-Phosphoribosyl)-5-amino-4-imidazolecarboxamide <=> Tetrahydrofolate + 1-(5'-Phosphoribosyl)-5-formamido-4-imidazolecarboxamide (R04560, EC 2.1.2.3). Catalysed by phosphoribosylaminoimidazolecarboxamide formyltransferase / IMP cyclohydrolase: ATIC (113415657).
(11) 1-(5'-Phosphoribosyl)-5-formamido-4-imidazolecarboxamide <=> IMP. IMP + H2O <=> 1-(5'-Phosphoribosyl)-5-formamido-4-imidazolecarboxamide (R01127, EC 3.5.4.10). Catalysed by phosphoribosylaminoimidazolecarboxamide formyltransferase / IMP cyclohydrolase: ATIC.

Further reactions:
* Urate => 5-Hydroxyisourate. Urate + Oxygen + H2O <=> 5-Hydroxyisourate + Hydrogen peroxide (R02106, EC 1.7.3.3). Catalysed by urate oxidase: 113419174.
* D-Ribose 5-phosphate => 5-Phospho-alpha-D-ribose 1-diphosphate. ATP + D-Ribose 5-phosphate <=> AMP + 5-Phospho-alpha-D-ribose 1-diphosphate (R01049, EC 2.7.6.1). Catalysed by ribose-phosphate pyrophosphokinase: PRPS2 (113411701), PRPS1 (113423094).
* 1-(5'-Phosphoribosyl)-5-amino-4-imidazolecarboxamide <=> 5-Amino-4-imidazolecarboxyamide. 1-(5'-Phosphoribosyl)-5-amino-4-imidazolecarboxamide + Diphosphate <=> 5-Amino-4-imidazolecarboxyamide + 5-Phospho-alpha-D-ribose 1-diphosphate (R04378, EC 2.4.2.7). Catalysed by adenine phosphoribosyltransferase: APRT (113427287).
* Hypoxanthine => IMP. IMP + Diphosphate <=> Hypoxanthine + 5-Phospho-alpha-D-ribose 1-diphosphate (R01132, EC 2.4.2.8). Catalysed by hypoxanthine phosphoribosyltransferase: HPRT1 (113430213).
* Adenine <=> Deoxyadenosine. Deoxyadenosine + Orthophosphate <=> Adenine + 2-Deoxy-D-ribose 1-phosphate (R02557, EC 2.4.2.1). Catalysed by purine-nucleoside phosphorylase: PNP.
* Deoxyadenosine => dAMP. ATP + Deoxyadenosine <=> ADP + dAMP (R02089, EC 2.7.1.76). Catalysed by deoxycitidine/deoxyadenosine/deoxyguanosine kinase: DCK (113417877).
* dAMP <=> dADP. ATP + dAMP <=> ADP + dADP (R01547, EC 2.7.4.3). Catalysed by adenylate kinase: AK4, AK2, AK5, AK7, 113421545, AK8, AK1, 113432304; adenylate kinase: AK6; adenylate/nucleoside-diphosphate kinase: AK9.
* dAMP <=> Deoxyadenosine. dAMP + H2O <=> Deoxyadenosine + Orthophosphate (R02088, EC 3.1.3.5, 3.1.3.89). Catalysed by 5'-nucleotidase: NT5C2, NT5C, 113412537, NT5C1A, NT5C1B, NT5M, 113423407; 5'-deoxynucleotidase: HDDC2 (113411159).
* Deoxyadenosine => Deoxyinosine. Deoxyadenosine + H2O <=> Deoxyinosine + Ammonia (R02556, EC 3.5.4.4). Catalysed by adenosine deaminase: ADA; adenosine deaminase CECR1: ADA2.
* Deoxyinosine <=> Hypoxanthine. Deoxyinosine + Orthophosphate <=> Hypoxanthine + 2-Deoxy-D-ribose 1-phosphate (R02748, EC 2.4.2.1). Catalysed by purine-nucleoside phosphorylase: PNP.
* Adenine => 8-Hydroxyadenine. Adenine + NAD+ + H2O <=> 8-Hydroxyadenine + NADH + H+ (R12987, EC 1.17.1.4). Catalysed by xanthine dehydrogenase/oxidase: XDH.
* 8-Hydroxyadenine => 2,8-Dihydroxyadenine. 8-Hydroxyadenine + NAD+ + H2O <=> 2,8-Dihydroxyadenine + NADH + H+ (R12988, EC 1.17.1.4). Catalysed by xanthine dehydrogenase/oxidase: XDH.
* 8-Hydroxyadenine => 2,8-Dihydroxyadenine. 8-Hydroxyadenine + H2O + Oxygen <=> 2,8-Dihydroxyadenine + Hydrogen peroxide (R12990, EC 1.17.3.2). Catalysed by xanthine dehydrogenase/oxidase: XDH.
* Adenine => 8-Hydroxyadenine. Adenine + H2O + Oxygen <=> 8-Hydroxyadenine + Hydrogen peroxide (R12989, EC 1.17.3.2). Catalysed by xanthine dehydrogenase/oxidase: XDH.
* AMP <=> Adenine. AMP + Diphosphate <=> Adenine + 5-Phospho-alpha-D-ribose 1-diphosphate (R00190, EC 2.4.2.7). Catalysed by adenine phosphoribosyltransferase: APRT.
* Adenosine <=> AMP. ATP + Adenosine <=> ADP + AMP (R00185, EC 2.7.1.20). Catalysed by adenosine kinase: ADK (113416376).
* Adenosine <=> Adenine. Adenosine + Orthophosphate <=> Adenine + alpha-D-Ribose 1-phosphate (R01561, EC 2.4.2.1). Catalysed by purine-nucleoside phosphorylase: PNP; purine-nucleoside/S-methyl-5'-thioadenosine phosphorylase / adenosine deaminase: LACC1.
* Xanthine => Xanthosine 5'-phosphate. Xanthosine 5'-phosphate + Diphosphate <=> Xanthine + 5-Phospho-alpha-D-ribose 1-diphosphate (R02142, EC 2.4.2.8). Catalysed by hypoxanthine phosphoribosyltransferase: HPRT1.
* Xanthosine 5'-phosphate => Xanthosine. Xanthosine 5'-phosphate + H2O <=> Xanthosine + Orthophosphate (R02719, EC 3.1.3.5). Catalysed by 5'-nucleotidase: NT5C2, NT5C, 113412537, NT5C1A, NT5C1B, NT5M, 113423407.
* Xanthosine <=> Xanthine. Xanthosine + Orthophosphate <=> Xanthine + alpha-D-Ribose 1-phosphate (R02297, EC 2.4.2.1). Catalysed by purine-nucleoside phosphorylase: PNP.
* ADP => AMP. ADP + H2O <=> AMP + Orthophosphate (R00122, EC 3.6.1.5). Catalysed by apyrase: ENTPD1 (113419212), ENTPD3 (113423202), ENTPD8 (113424819).
* P1,P4-Bis(5'-adenosyl)tetraphosphate => ATP. P1,P4-Bis(5'-adenosyl)tetraphosphate + H2O <=> ATP + AMP (R00184, EC 3.6.1.17). Catalysed by bis(5'-nucleosidyl)-tetraphosphatase: NUDT2 (113425389).
* ATP => ADP. ATP + H2O <=> ADP + Orthophosphate (R00086, EC 3.6.1.15, 3.6.1.5, 3.6.1.-). Catalysed by adenosinetriphosphatase: ENTPD2 (113424234); apyrase: ENTPD1, ENTPD3, ENTPD8; nucleoside-triphosphatase: NTPCR (113413302).
* ATP => AMP. ATP + H2O <=> AMP + Diphosphate (R00087, EC 3.6.1.9). Catalysed by ectonucleotide pyrophosphatase/phosphodiesterase family member 1/3: ENPP3 (113411179), ENPP1 (113411180).
* ATP => 3',5'-Cyclic AMP. ATP <=> 3',5'-Cyclic AMP + Diphosphate (R00089, EC 4.6.1.1). Catalysed by adenylate cyclase 1: ADCY1 (113421046); adenylate cyclase 2: ADCY2 (113415231); adenylate cyclase 3: ADCY3 (113414572); adenylate cyclase 4: ADCY4 (113425496); adenylate cyclase 5: ADCY5 (113410757); adenylate cyclase 6: ADCY6 (113422719); adenylate cyclase 7: ADCY7 (113417526); adenylate cyclase 8: ADCY8 (113419248); adenylate cyclase 9: ADCY9 (113422381); adenylate cyclase 10: ADCY10 (113421457).
* 3',5'-Cyclic AMP => AMP. 3',5'-Cyclic AMP + H2O <=> AMP (R00191, EC 3.1.4.17, 3.1.4.53). Catalysed by cAMP-specific phosphodiesterase 4: PDE4B (113411090), PDE4D (113413905), PDE4C (113414200), PDE4A (113421563); cGMP-inhibited 3',5'-cyclic phosphodiesterase B: PDE3B (113412584); dual 3',5'-cyclic-AMP and -GMP phosphodiesterase 11: PDE11A (113412455); calcium/calmodulin-dependent 3',5'-cyclic nucleotide phosphodiesterase: PDE1A (113412430), PDE1B (113416156), PDE1C (113419903), 113422635; high affinity cAMP-specific 3',5'-cyclic phosphodiesterase 7: PDE7B (113411267), PDE7A (113429487); high affinity cAMP-specific and IBMX-insensitive 3',5'-cyclic phosphodiesterase 8: PDE8B (113413887), PDE8A (113418317); cAMP and cAMP-inhibited cGMP 3',5'-cyclic phosphodiesterase 10: PDE10A (113417027); cGMP-inhibited 3',5'-cyclic phosphodiesterase A: PDE3A (113419061).
* GMP => IMP. IMP + Ammonia + NADP+ <=> GMP + NADPH + H+ (R01134, EC 1.7.1.7). Catalysed by GMP reductase: GMPR (113413614), GMPR2 (113426866).
* Guanine => GMP. GMP + Diphosphate <=> Guanine + 5-Phospho-alpha-D-ribose 1-diphosphate (R01229, EC 2.4.2.8). Catalysed by hypoxanthine phosphoribosyltransferase: HPRT1.
* GDP => GMP. GDP + H2O <=> GMP + Orthophosphate (R00328, EC 3.6.1.5, 3.6.1.6). Catalysed by apyrase: ENTPD1, ENTPD3, ENTPD8; ectonucleoside triphosphate diphosphohydrolase 5/6: ENTPD5 (113410053), ENTPD6 (113423248); soluble calcium-activated nucleotidase 1: CANT1 (113411970); ectonucleoside triphosphate diphosphohydrolase 4: ENTPD4 (113420995).
* dGTP => dGMP. dGTP + H2O <=> dGMP + Diphosphate (R01855, EC 3.6.1.-). Catalysed by XTP/dITP diphosphohydrolase: ITPA (113424968).
* dGMP <=> Deoxyguanosine. dGMP + H2O <=> Deoxyguanosine + Orthophosphate (R01968, EC 3.1.3.5, 3.1.3.89). Catalysed by 5'-nucleotidase: NT5C2, NT5C, 113412537, NT5C1A, NT5C1B, NT5M, 113423407; 5'-deoxynucleotidase: HDDC2.
* Deoxyguanosine <=> dGMP. ATP + Deoxyguanosine <=> ADP + dGMP (R01967, EC 2.7.1.113). Catalysed by deoxycitidine/deoxyadenosine/deoxyguanosine kinase: DCK; deoxyguanosine kinase: DGUOK (113423358).
* dGMP <=> dGDP. ATP + dGMP <=> ADP + dGDP (R02090, EC 2.7.4.8). Catalysed by guanylate kinase: GUK1.
* N6-Succino-2-amino-2'-deoxyadenylate => dZMP. N6-Succino-2-amino-2'-deoxyadenylate <=> dZMP + Fumarate (R12851, EC 4.3.2.2). Catalysed by adenylosuccinate lyase: ADSL.
* dZMP => dZDP. dZMP + ATP <=> dZDP + ADP (R12852, EC 2.7.4.8). Catalysed by guanylate kinase: GUK1.
* dZDP => dZTP. dZDP + ATP <=> dZTP + ADP (R12853, EC 2.7.4.6). Catalysed by nucleoside-diphosphate kinase: 113412020, NME7, NME3, NME6, NME4.
* Deoxyguanosine <=> Guanine. Deoxyguanosine + Orthophosphate <=> Guanine + 2-Deoxy-D-ribose 1-phosphate (R01969, EC 2.4.2.1). Catalysed by purine-nucleoside phosphorylase: PNP.
* GTP => GDP. GTP + H2O <=> GDP + Orthophosphate (R00335, EC 3.6.1.5). Catalysed by apyrase: ENTPD1, ENTPD3, ENTPD8.
* GTP => GMP. GTP + H2O <=> GMP + Diphosphate (R00426, EC 3.6.1.9). Catalysed by ectonucleotide pyrophosphatase/phosphodiesterase family member 1/3: ENPP3, ENPP1.
* Guanosine 3'-diphosphate 5'-triphosphate <=> Guanosine 3',5'-bis(diphosphate). Guanosine 3'-diphosphate 5'-triphosphate + H2O <=> Guanosine 3',5'-bis(diphosphate) + Orthophosphate (R03409, EC 3.6.1.11). Catalysed by exopolyphosphatase: PRUNE1 (113424304).
* Guanosine 3',5'-bis(diphosphate) <=> GDP. Guanosine 3',5'-bis(diphosphate) + H2O <=> GDP + Diphosphate (R00336, EC 3.1.7.2). Catalysed by guanosine-3',5'-bis(diphosphate) 3'-pyrophosphohydrolase: HDDC3 (113423352).
* GTP => 3',5'-Cyclic GMP. GTP <=> 3',5'-Cyclic GMP + Diphosphate (R00434, EC 4.6.1.1, 4.6.1.2). Catalysed by adenylate cyclase 1: ADCY1; adenylate cyclase 2: ADCY2; adenylate cyclase 3: ADCY3; adenylate cyclase 4: ADCY4; adenylate cyclase 5: ADCY5; adenylate cyclase 6: ADCY6; adenylate cyclase 7: ADCY7; adenylate cyclase 8: ADCY8; adenylate cyclase 9: ADCY9; adenylate cyclase 10: ADCY10; guanylate cyclase soluble subunit alpha: GUCY1A2 (113417318), GUCY1A1 (113429033); guanylate cyclase soluble subunit beta: 113412657, GUCY1B1 (113417443), 113432785; heat-stable enterotoxin receptor: GUCY2C (113432512); atrial natriuretic peptide receptor 2: 113415038, NPR2 (113423509).
* 3',5'-Cyclic GMP => GMP. 3',5'-Cyclic GMP + H2O <=> GMP (R01234, EC 3.1.4.17, 3.1.4.35). Catalysed by cGMP-inhibited 3',5'-cyclic phosphodiesterase B: PDE3B; dual 3',5'-cyclic-AMP and -GMP phosphodiesterase 11: PDE11A; calcium/calmodulin-dependent 3',5'-cyclic nucleotide phosphodiesterase: PDE1A, PDE1B, PDE1C, 113422635; rod cGMP-specific 3',5'-cyclic phosphodiesterase subunit beta: PDE6B (113415452); cone cGMP-specific 3',5'-cyclic phosphodiesterase subunit alpha': PDE6C (113414001); retinal rod rhodopsin-sensitive cGMP 3',5'-cyclic phosphodiesterase subunit delta: PDE6D (113427916); retinal rod rhodopsin-sensitive cGMP 3',5'-cyclic phosphodiesterase subunit gamma: OXLD1 (113417397); retinal cone rhodopsin-sensitive cGMP 3',5'-cyclic phosphodiesterase subunit gamma: PDE6H (113430744); high affinity cGMP-specific 3',5'-cyclic phosphodiesterase 9: PDE9A (113416217); cGMP-specific 3',5'-cyclic phosphodiesterase: PDE5A (113411813); cAMP and cAMP-inhibited cGMP 3',5'-cyclic phosphodiesterase 10: PDE10A; cGMP-inhibited 3',5'-cyclic phosphodiesterase A: PDE3A.
* GTP => P1,P4-Bis(5'-guanosyl) tetraphosphate. P1,P4-Bis(5'-guanosyl) tetraphosphate + H2O <=> GTP + GMP (R01232, EC 3.6.1.17). Catalysed by bis(5'-nucleosidyl)-tetraphosphatase: NUDT2.
* P1,P3-Bis(5'-adenosyl) triphosphate => ADP. P1,P3-Bis(5'-adenosyl) triphosphate + H2O <=> ADP + AMP (R00187, EC 3.6.1.29). Catalysed by bis(5'-adenosyl)-triphosphatase: FHIT (113422111); ectonucleotide pyrophosphatase/phosphodiesterase family member 4: ENPP4 (113422636).
* ITP => IDP. ITP + H2O <=> IDP + Orthophosphate (R00719, EC 3.6.1.5). Catalysed by apyrase: ENTPD1, ENTPD3, ENTPD8.
* IDP <=> ITP. ATP + IDP <=> ADP + ITP (R00722, EC 2.7.4.6). Catalysed by nucleoside-diphosphate kinase: 113412020, NME7, NME3, NME6, NME4; adenylate/nucleoside-diphosphate kinase: AK9.
* ITP => IMP. ITP + H2O <=> IMP + Diphosphate (R00720, EC 3.6.1.66). Catalysed by XTP/dITP diphosphohydrolase: ITPA.
* IDP => IMP. IDP + H2O <=> IMP + Orthophosphate (R00961, EC 3.6.1.5, 3.6.1.6, 3.6.1.64). Catalysed by apyrase: ENTPD1, ENTPD3, ENTPD8; ectonucleoside triphosphate diphosphohydrolase 5/6: ENTPD5, ENTPD6; soluble calcium-activated nucleotidase 1: CANT1; ectonucleoside triphosphate diphosphohydrolase 4: ENTPD4; U8 snoRNA-decapping enzyme: NUDT16 (113417702).
* ADP-ribose => D-Ribose 5-phosphate. ADP-ribose + H2O <=> AMP + D-Ribose 5-phosphate (R01054, EC 3.6.1.13, 3.6.1.53). Catalysed by manganese-dependent ADP-ribose/CDP-alcohol diphosphatase: ADPRM (113412138); ADP-ribose diphosphatase / 8-oxo-dGDP phosphatase / ADP-D-ribose pyrophosphorylase: NUDT5 (113412314); ADP-ribose diphosphatase: NUDT9 (113415302).
* alpha-D-Ribose 1-phosphate <=> D-Ribose 5-phosphate (R01057, EC 5.4.2.2, 5.4.2.7). Catalysed by phosphoglucomutase: PGM1 (113411079); phosphoglucomutase / phosphopentomutase: PGM2 (113417099).
* P1,P4-Bis(5'-xanthosyl) tetraphosphate => XTP. P1,P4-Bis(5'-xanthosyl) tetraphosphate + H2O <=> XTP + Xanthosine 5'-phosphate (R02805, EC 3.6.1.17). Catalysed by bis(5'-nucleosidyl)-tetraphosphatase: NUDT2.
* XTP => Xanthosine 5'-phosphate. XTP + H2O <=> Xanthosine 5'-phosphate + Diphosphate (R02720, EC 3.6.1.66). Catalysed by XTP/dITP diphosphohydrolase: ITPA.
* dIDP <=> dITP. ATP + dIDP <=> ADP + dITP (R03530, EC 2.7.4.6). Catalysed by nucleoside-diphosphate kinase: 113412020, NME7, NME3, NME6, NME4; adenylate/nucleoside-diphosphate kinase: AK9.
* dITP => 2'-Deoxyinosine 5'-phosphate. dITP + H2O <=> 2'-Deoxyinosine 5'-phosphate + Diphosphate (R03531, EC 3.6.1.66). Catalysed by XTP/dITP diphosphohydrolase: ITPA.
* dIDP => 2'-Deoxyinosine 5'-phosphate. dIDP + H2O <=> 2'-Deoxyinosine 5'-phosphate + Orthophosphate (R10235, EC 3.6.1.64). Catalysed by U8 snoRNA-decapping enzyme: NUDT16.
* Sulfate => Adenylyl sulfate. ATP + Sulfate <=> Diphosphate + Adenylyl sulfate (R00529, EC 2.7.7.4). Catalysed by 3'-phosphoadenosine 5'-phosphosulfate synthase: PAPSS1 (113412820), PAPSS2 (113424881).
* Adenylyl sulfate => 3'-Phosphoadenylyl sulfate. ATP + Adenylyl sulfate <=> ADP + 3'-Phosphoadenylyl sulfate (R00509, EC 2.7.1.25). Catalysed by 3'-phosphoadenosine 5'-phosphosulfate synthase: PAPSS1, PAPSS2.

Name of this pathway: Purine metabolism - Notechis scutatus (mainland tiger snake)
KEGG pathway nss00230
Class: Metabolism > Nucleotide metabolism

Modules complete in this genome:
* Adenine ribonucleotide biosynthesis, IMP => ADP,ATP (M00049)
* Guanine ribonucleotide biosynthesis, IMP => GDP,GTP (M00050)
* Deoxyribonucleotide biosynthesis, ADP/GDP/CDP/UDP => dATP/dGTP/dCTP/dUTP (M00053)
* PRPP biosynthesis, ribose-5P => PRPP (M00005)
* Guanine ribonucleotide degradation, GMP => Urate (M00959)
* Adenine ribonucleotide degradation, AMP => Urate (M00958)
